Organism: Triticum turgidum
Source: MapMan bin assignment (PLAZA 5.0)

Cysteine oxidase (13):
TRITD1Av1G227890, TRITD1Bv1G225780, TRITD2Av1G282180, TRITD2Bv1G248810, TRITD5Av1G009970, TRITD5Av1G009990, TRITD5Av1G010030, TRITD5Av1G132440, TRITD5Bv1G008010, TRITD5Bv1G008040, TRITD5Bv1G111400, TRITD6Av1G168300, TRITD6Bv1G154040

Transferase (2):
TRITD1Av1G172970, TRITD1Bv1G158060

Nt-glutamine amidase (3):
TRITD1Bv1G142660, TRITD1Bv1G200330, TRITD1Av1G156210

Nt-asparagine amidase (2):
TRITD7Bv1G165480, TRITD7Av1G216400

MapMan bin: Protein homeostasis > ubiquitin-proteasome system > N-degron pathways > Arg/N-degron pathway > N-terminal modification
Identifier: 19.2.1.2.1
Parent bin: Protein homeostasis > ubiquitin-proteasome system > N-degron pathways > Arg/N-degron pathway
Child terms with annotated genes: Protein homeostasis > ubiquitin-proteasome system > N-degron pathways > Arg/N-degron pathway > N-terminal modification > cysteine oxidase (PCO) (13); Protein homeostasis > ubiquitin-proteasome system > N-degron pathways > Arg/N-degron pathway > N-terminal modification > arginyl-tRNA-protein transferase (ATE) (2); Protein homeostasis > ubiquitin-proteasome system > N-degron pathways > Arg/N-degron pathway > N-terminal modification > Nt-glutamine amidase (NTAQ) (3); Protein homeostasis > ubiquitin-proteasome system > N-degron pathways > Arg/N-degron pathway > N-terminal modification > Nt-asparagine amidase (NTAN) (2)
